L-leucine biosynthesis in Paenibacillus protaetiae

Class: Amino-acid biosynthesis. Proteins placed by automatic annotation (unreviewed entries).

Sub-pathway: L-leucine from 3-methyl-2-oxobutanoate
Step 1 of 4: 2-isopropylmalate synthase (EC 2.3.3.13). Genes: leuA (ET464_08795, A0A4P6EU92), leuA (ET464_13580, A0A4P6EX06)
  3-methyl-2-oxobutanoate + acetyl-CoA + H2O = (2S)-2-isopropylmalate + CoA + H(+) [RHEA:21524]
Step 2 of 4: 3-isopropylmalate dehydratase (EC 4.2.1.33). Genes: leuD (ET464_06595, A0A4P6ESK6), leuC (ET464_06600, A0A4V0YF13)
  (2R,3S)-3-isopropylmalate = (2S)-2-isopropylmalate [RHEA:32287]
Step 3 of 4: 3-isopropylmalate dehydrogenase (EC 1.1.1.85). Genes: leuB (ET464_10025, A0A4P6EUN6)
  (2R,3S)-3-isopropylmalate + NAD(+) = 4-methyl-2-oxopentanoate + CO2 + NADH [RHEA:32271]
Step 4 of 4: branched-chain-amino-acid transaminase (EC 2.6.1.42). Genes: ET464_15800 (A0A4P6EXU0)
  L-valine + 2-oxoglutarate = 3-methyl-2-oxobutanoate + L-glutamate [RHEA:24813]
  L-leucine + 2-oxoglutarate = 4-methyl-2-oxopentanoate + L-glutamate [RHEA:18321]
  L-isoleucine + 2-oxoglutarate = (S)-3-methyl-2-oxopentanoate + L-glutamate [RHEA:24801]
